A KEGG organism pathway
Organism: Cotesia glomerata (Eukaryotes > Animals > Insects > Hymenoptera)
Projected from a reference pathway through KEGG orthologs, so not all of it need apply to this organism.
Only part of this genome's gene assignments is listed here.

## Genes
  123262077: actin, clone 403-like [K05692]
  123274794: tubulin alpha-1 chain [K07374]
  123259542: tubulin beta chain-like [K07375]
  123275199: tubulin beta chain-like [K07375]
  123275200: tubulin beta chain-like [K07375]
  123268101: neither inactivation nor afterpotential protein C-like isoform X1 [K08834; EC 2.7.11.1]
  zip (123260016): myosin heavy chain 9/10/11/14 [K10352]
  didum (123261845): myosin V [K10357]
  123275005: myosin heavy chain 95F-like [K10358]
  123260139: myosin IX [K10360]
  Myo10A (123269467): myosin XV [K10361]
  Mhcl (123274299): myosin XVIII [K10362]
  cpa (123259694): F-actin-capping protein subunit alpha [K10364]
  cpb (123259970): F-actin-capping protein subunit beta [K10365]
  123272504: tubulin gamma [K10389]
  123268179: tubulin delta [K10390]
  123264819: tubulin epsilon [K10391]
  unc-104 (123269517): kinesin family member 1 [K10392]
  Klp10A (123259956): kinesin family member 2/24 [K10393]
  Klp64D (123269796): kinesin family member 3A [K10394]
  Klp3A (123273189): kinesin family member 4 [K10395]
  Khc (123275384): kinesin family member 5 (plus-end-directed kinesin ATPase) [K10396; EC 5.6.1.3]
  Klp61F (123267477): kinesin family member 11 [K10398]
  Klp54D (123264563): kinesin family member 12 [K10399]
  Klp67A (123267292): kinesin family member 18A [K10401]
  123260098: kinesin family member 20 [K10402]
  123270262: kinesin family member 26 [K10404]
  123269027: kinesin family member C1 (minus-end-directed kinesin ATPase) [K10405; EC 5.6.1.4]
  Klc (123262644): kinesin light chain [K10407]
  123262734: dynein axonemal intermediate chain 1 [K10409]
  Dnali1 (123267351): dynein axonemal light intermediate chain 1 [K10410]
  123266394: dynein axonemal light chain 4 [K10412]
  Dhc64C (123269120): dynein cytoplasmic 1 heavy chain [K10413]
  btv (123263489): dynein cytoplasmic 2 heavy chain [K10414]
  sw (123258777): dynein cytoplasmic 1 intermediate chain [K10415]
  Dlic (123272499): dynein cytoplasmic 1 light intermediate chain [K10416]
  123266756: dynein cytoplasmic 2 light intermediate chain [K10417]
  robl (123270717): dynein light chain roadblock-type [K10419]
  DCTN2-p50 (123266241): dynactin 2 [K10424]
  123268126: dynactin 3 [K10425]
  DCTN4-p62 (123265735): dynactin 4 [K10426]
  DCTN5-p25 (123270673): dynactin 5 [K10427]
  DCTN6-p27 (123263473): dynactin 6 [K10428]
  Dnai2 (123262905): dynein axonemal intermediate chain 2 [K11143]
  123274501: centromeric protein E [K11498]
  TpnT (123263562): troponin T, fast skeletal muscle [K12046]
  Mlc-c (123263058): myosin light chain 6 [K12751]
  sqh (123267776): myosin regulatory light chain 12 [K12757]
  hook (123258837): protein HOOK3 [K16536]
  Arp1 (123265124): centractin [K16575]
  Arp10 (123263029): actin-related protein 10 [K16576]
  123261016: BICD family-like cargo adapter [K16756]
  123268404: kinesin family member 23 [K17387]
  Mhc (123273034): myosin heavy chain 6/7 [K17751]
  Khc-73 (123263435): kinesin-like protein KIF13A isoform X1 [K17914]
  123268752: putative mediator of RNA polymerase II transcription subunit 26 [K17914]
  neb (123272428): kinesin family member 14 [K17915]
  Klp68D (123268577): kinesin family member 3B [K20196]
  123272036: kinesin family member 17 [K20198]
  Klp31E (123267600): kinesin family member 21 [K24185]
  123265623: dynein axonemal intermediate chain 4 [K24723]
  Kap3 (123270866): kinesin-associated protein 3 [K25388]
  123259371: dynein light chain Tctex-type 2 [K25419]
  Kif19A (123259588): kinesin family member 19 [K26157]

Name of this pathway: Motor proteins - Cotesia glomerata
KEGG pathway cglo04814
Class: Cellular Processes > Cell motility
